Pantothenate and CoA biosynthesis - Nostoc sp. CENA543
KEGG pathway noe00770
Organism: Nostoc sp. CENA543 (Prokaryotes > Bacteria > Cyanobacteriota > Nostoc)
Projected from a reference pathway through KEGG orthologs, so not all of it need apply to this organism.
Class: Metabolism > Metabolism of cofactors and vitamins

## Coenzyme A biosynthesis, pantothenate => CoA (module M00120, complete in this genome)
1. Pantothenate => D-4'-Phosphopantothenate. ATP + Pantothenate <=> ADP + D-4'-Phosphopantothenate (R03018, EC 2.7.1.33). Catalysed by type III pantothenate kinase: CLI64_26300.
2. D-4'-Phosphopantothenate => (R)-4'-Phosphopantothenoyl-L-cysteine. CTP + D-4'-Phosphopantothenate + L-Cysteine <=> CMP + Diphosphate + (R)-4'-Phosphopantothenoyl-L-cysteine (R04231, EC 6.3.2.5). Catalysed by phosphopantothenoylcysteine decarboxylase / phosphopantothenate---cysteine ligase: coaBC (CLI64_08070).
3. (R)-4'-Phosphopantothenoyl-L-cysteine => Pantetheine 4'-phosphate. (R)-4'-Phosphopantothenoyl-L-cysteine <=> Pantetheine 4'-phosphate + CO2 (R03269, EC 4.1.1.36). Catalysed by phosphopantothenoylcysteine decarboxylase / phosphopantothenate---cysteine ligase: coaBC.
4. Pantetheine 4'-phosphate <=> Dephospho-CoA. ATP + Pantetheine 4'-phosphate <=> Diphosphate + Dephospho-CoA (R03035, EC 2.7.7.3). Catalysed by pantetheine-phosphate adenylyltransferase: CLI64_18120.
5. Dephospho-CoA => CoA. ATP + Dephospho-CoA <=> ADP + CoA (R00130, EC 2.7.1.24). Catalysed by dephospho-CoA kinase: CLI64_25780.

## Pantothenate biosynthesis, valine/L-aspartate => pantothenate (module M00119, partly present)
1. L-Valine <=> 3-Methyl-2-oxobutanoic acid. Reaction R01214. No gene is listed for this step.
2. 3-Methyl-2-oxobutanoic acid => 2-Dehydropantoate. 5,10-Methylenetetrahydrofolate + 3-Methyl-2-oxobutanoic acid + H2O <=> Tetrahydrofolate + 2-Dehydropantoate (R01226, EC 2.1.2.11). Catalysed by 3-methyl-2-oxobutanoate hydroxymethyltransferase: panB (CLI64_22570).
3. 2-Dehydropantoate <=> (R)-Pantoate. (R)-Pantoate + NADP+ <=> 2-Dehydropantoate + NADPH + H+ (R02472, EC 1.1.1.169). Catalysed by 2-dehydropantoate 2-reductase: CLI64_10180.
4. New starting compound: L-Aspartate => beta-Alanine. L-Aspartate <=> beta-Alanine + CO2 (R00489, EC 4.1.1.11). Catalysed by aspartate 1-decarboxylase: CLI64_19980.
5. (R)-Pantoate + beta-Alanine => Pantothenate. ATP + (R)-Pantoate + beta-Alanine <=> AMP + Diphosphate + Pantothenate (R02473, EC 6.3.2.1). Catalysed by pantoate ligase / CMP/dCMP kinase: CLI64_09635.

## Further reactions
3-Aminopropanal => beta-Alanine. 3-Aminopropanal + NAD+ + H2O <=> beta-Alanine + NADH + H+ (R00904, EC 1.2.1.3). Catalysed by aldehyde dehydrogenase (NAD+): CLI64_27670, CLI64_13470.
CoA + Apo-[acyl-carrier protein] => Acyl-carrier protein + Adenosine 3',5'-bisphosphate. CoA + Apo-[acyl-carrier protein] <=> Adenosine 3',5'-bisphosphate + Acyl-carrier protein (R01625, EC 2.7.8.7, 2.7.8.-). Catalysed by holo-[acyl-carrier protein] synthase: CLI64_03745, CLI64_03760; 4'-phosphopantetheinyl transferase: CLI64_26725.
Pyruvate => (S)-2-Acetolactate. (S)-2-Acetolactate + CO2 <=> 2 Pyruvate (R00226, EC 2.2.1.6). Catalysed by acetolactate synthase I/II/III large subunit: ilvB (CLI64_21265), CLI64_25020; acetolactate synthase I/III small subunit: CLI64_03460.
(S)-2-Acetolactate => (R)-2,3-Dihydroxy-3-methylbutanoate. (R)-2,3-Dihydroxy-3-methylbutanoate + NADP+ <=> (S)-2-Acetolactate + NADPH + H+ (R04439, EC 1.1.1.86). Catalysed by ketol-acid reductoisomerase: CLI64_16270.
(R)-2,3-Dihydroxy-3-methylbutanoate => 3-Methyl-2-oxobutanoic acid. (R)-2,3-Dihydroxy-3-methylbutanoate <=> 3-Methyl-2-oxobutanoic acid + H2O (R04441, EC 4.2.1.9). Catalysed by dihydroxy-acid dehydratase: ilvD (CLI64_10510).
Pantetheine => Pantetheine 4'-phosphate. ATP + Pantetheine <=> ADP + Pantetheine 4'-phosphate (R02971, EC 2.7.1.33). Catalysed by type III pantothenate kinase: CLI64_26300.
N-((R)-Pantothenoyl)-L-cysteine => (R)-4'-Phosphopantothenoyl-L-cysteine. ATP + N-((R)-Pantothenoyl)-L-cysteine <=> ADP + (R)-4'-Phosphopantothenoyl-L-cysteine (R04391, EC 2.7.1.33). Catalysed by type III pantothenate kinase: CLI64_26300.

## Modules complete in this genome
Coenzyme A biosynthesis, pantothenate => CoA (M00120)
